# Vitamin B6 metabolism - Candidatus Sarcina troglodytae
KEGG pathway sarj00750
Organism: Candidatus Sarcina troglodytae (Prokaryotes > Bacteria > Clostridia > Sarcina)
Genes are placed on KEGG's reference pathway by orthology. The organism may not use every step.
Class: Metabolism > Metabolism of cofactors and vitamins

## Reactions
* D-Ribose 5-phosphate + D-Glyceraldehyde 3-phosphate + L-Glutamine => Pyridoxal phosphate. D-Ribose 5-phosphate + D-Glyceraldehyde 3-phosphate + L-Glutamine <=> Pyridoxal phosphate + L-Glutamate + 3 H2O + Orthophosphate (R10089, EC 4.3.3.6). Catalysed by pyridoxal 5'-phosphate synthase pdxS subunit: pdxS (HH195_10670); pyridoxal 5'-phosphate synthase pdxT subunit: pdxT (HH195_10665).
* O-Phospho-4-hydroxy-L-threonine => 4-Hydroxy-L-threonine. O-Phospho-4-hydroxy-L-threonine + H2O <=> 4-Hydroxy-L-threonine + Orthophosphate (R05086, EC 4.2.3.1). Catalysed by threonine synthase: HH195_05810.
* Pyridoxal => Pyridoxal phosphate. ATP + Pyridoxal <=> ADP + Pyridoxal phosphate (R00174, EC 2.7.1.35). Catalysed by pyridoxine kinase: HH195_09355.
* Pyridoxine => Pyridoxine phosphate. ATP + Pyridoxine <=> ADP + Pyridoxine phosphate (R01909, EC 2.7.1.35). Catalysed by pyridoxine kinase: HH195_09355.
* Pyridoxamine => Pyridoxamine phosphate. ATP + Pyridoxamine <=> ADP + Pyridoxamine phosphate (R02493, EC 2.7.1.35). Catalysed by pyridoxine kinase: HH195_09355.

## Modules complete in this genome
* Pyridoxal phosphate biosynthesis, R5P + glyceraldehyde-3P + glutamine => pyridoxal-P (M00916)
